Regulon: Csa13g001500 targets
Species: Camelina sativa
Database: PlantRegMap
Method: promoter motif matches that lie in conserved elements or pass the FunTFBS conservation filter

Targets with a functional binding site (FunTFBS) (532):
BUB3.1, Csa00578s050, Csa00607s020, Csa01g002030, Csa01g004980, Csa01g006090, Csa01g007740, Csa01g010040, Csa01g010050, Csa01g011070, Csa01g011080, Csa01g011110, Csa01g012460, Csa01g014140, Csa01g015390, Csa01g017790, Csa01g018090, Csa01g018270, Csa01g020580, Csa01g021190, Csa01g027380, Csa01g030000, Csa01g031720, Csa01g039630, Csa01g039670,
Csa01g039680, Csa01g044540, Csa01g044550, Csa02g011170, Csa02g015740, Csa02g015980, Csa02g017470, Csa02g019830, Csa02g026870, Csa02g034860, Csa02g041750, Csa02g047730, Csa02g047740, Csa02g062450, Csa02g069980, Csa02g073410, Csa02g074510, Csa02g075960, Csa03g001180, Csa03g002700, Csa03g002880, Csa03g002890, Csa03g012570, Csa03g014600, Csa03g016100,
Csa03g016340, Csa03g016820, Csa03g017750, Csa03g018940, Csa03g018950, Csa03g019080, Csa03g022190, Csa03g023300, Csa03g023370, Csa03g023570, Csa03g025260, Csa03g026450, Csa03g026690, Csa03g026700, Csa03g030940, Csa03g036970, Csa03g037080, Csa03g037610, Csa03g037620, Csa03g038630, Csa03g048570, Csa03g052990, Csa03g053090, Csa03g053780, Csa03g055960,
Csa03g055970, Csa03g056250, Csa03g056260, Csa03g060830, Csa04g005340, Csa04g005350, Csa04g011340, Csa04g031110, Csa04g033670, Csa04g036540, Csa04g036760, Csa04g039870, Csa04g042780, Csa04g043470, Csa04g043990, Csa04g044010, Csa04g046360, Csa04g046570, Csa04g046860, Csa04g049000, Csa04g049010, Csa04g049710, Csa04g050830, Csa04g051280, Csa04g051680,
Csa04g052490, Csa04g052500, Csa04g055990, Csa04g059220, Csa04g062450, Csa04g062460, Csa04g062500, Csa04g063300, Csa04g065190, Csa04g065660, Csa05g001760, Csa05g001770, Csa05g002600, Csa05g003040, Csa05g003900, Csa05g005670, Csa05g005680, Csa05g007490, Csa05g007550, Csa05g011790, Csa05g011800, Csa05g012710, Csa05g014850, Csa05g014860, Csa05g015550,
Csa05g016030, Csa05g016120, Csa05g016290, Csa05g016590, Csa05g017420, Csa05g017850, Csa05g018600, Csa05g020670, Csa05g021660, Csa05g034270, Csa05g085280, Csa05g091360, Csa05g094480, Csa05g095310, Csa05g095400, Csa06g027940, Csa06g028300, Csa06g033250, Csa06g036590, Csa06g037070, Csa06g037090, Csa06g038180, Csa06g039950, Csa06g040410, Csa06g041610,
Csa06g051000, Csa06g051760, Csa06g052590, Csa06g053070, Csa06g053690, Csa07g001560, Csa07g003050, Csa07g004710, Csa07g008020, Csa07g010220, Csa07g011780, Csa07g011950, Csa07g017990, Csa07g046270, Csa07g046380, Csa07g047270, Csa07g051670, Csa07g052300, Csa07g052940, Csa07g054020, Csa07g054400, Csa07g055150, Csa07g056480, Csa07g057580, Csa07g057900,
Csa07g057910, Csa07g063100, Csa08g004690, Csa08g007750, Csa08g008120, Csa08g008640, Csa08g008940, Csa08g008950, Csa08g011620, Csa08g015690, Csa08g034750, Csa08g041770, Csa08g043770, Csa08g043890, Csa08g044270, Csa08g044480, Csa08g052580, Csa08g054710, Csa08g056620, Csa08g057100, Csa08g057450, Csa08g058620, Csa08g058860, Csa08g059210, Csa08g060020,
Csa08g062700, Csa08g063270, Csa09g004590, Csa09g058540, Csa09g061840, Csa09g064790, Csa09g070450, Csa09g071860, Csa09g079410, Csa09g081180, Csa09g082720, Csa09g084620, Csa09g085500, Csa09g085910, Csa09g086520, Csa09g087130, Csa09g088220, Csa09g092090, Csa09g092100, Csa09g093660, Csa09g093670, Csa09g096360, Csa10g001050, Csa10g001060, Csa10g003680,
Csa10g003980, Csa10g004530, Csa10g004650, Csa10g009600, Csa10g011560, Csa10g013410, Csa10g016470, Csa10g017950, Csa10g018780, Csa10g018860, Csa10g021800, Csa10g025250, Csa10g028110, Csa10g028900, Csa10g029650, Csa10g029660, Csa10g030680, Csa10g032020, Csa10g042350, Csa10g049620, Csa10g051480, Csa11g005160, Csa11g009020, Csa11g010250, Csa11g010460,
Csa11g012400, Csa11g012540, Csa11g017940, Csa11g020570, Csa11g020580, Csa11g024800, Csa11g025180, Csa11g025190, Csa11g033100, Csa11g045300, Csa11g059630, Csa11g064550, Csa11g070350, Csa11g072120, Csa11g074810, Csa11g084790, Csa11g084800, Csa11g085100, Csa11g088940, Csa11g089110, Csa11g090480, Csa11g091240, Csa11g091510, Csa11g100220, Csa11g101150,
Csa11g102730, Csa12g002790, Csa12g003880, Csa12g004770, Csa12g004860, Csa12g007590, Csa12g007800, Csa12g017310, Csa12g017960, Csa12g017970, Csa12g022290, Csa12g025550, Csa12g030130, Csa12g030200, Csa12g030210, Csa12g030310, Csa12g034100, Csa12g036700, Csa12g036790, Csa12g037150, Csa12g037160, Csa12g042740, Csa12g045530, Csa12g048410, Csa12g049820,
Csa12g051140, Csa12g051500, Csa12g053140, Csa12g053150, Csa12g056750, Csa12g057330, Csa12g077500, Csa12g079310, Csa13g001840, Csa13g003140, Csa13g003170, Csa13g003670, Csa13g006450, Csa13g007270, Csa13g009030, Csa13g009690, Csa13g011640, Csa13g017220, Csa13g018400, Csa13g019270, Csa13g019550, Csa13g019560, Csa13g021920, Csa13g023040, Csa13g023160,
Csa13g025950, Csa13g028200, Csa13g029110, Csa13g030740, Csa13g030910, Csa13g043420, Csa13g048480, Csa13g048710, Csa13g048770, Csa13g050420, Csa13g054340, Csa13g055340, Csa13g056720, Csa14g002920, Csa14g002930, Csa14g005400, Csa14g006400, Csa14g006560, Csa14g010610, Csa14g013680, Csa14g015280, Csa14g018280, Csa14g018440, Csa14g024530, Csa14g026690,
Csa14g027000, Csa14g027600, Csa14g027770, Csa14g030310, Csa14g035260, Csa14g035640, Csa14g042560, Csa14g042570, Csa14g043320, Csa14g043330, Csa14g053020, Csa14g054310, Csa14g055240, Csa14g055650, Csa14g057350, Csa14g057360, Csa14g059690, Csa14g064150, Csa15g002100, Csa15g005140, Csa15g006520, Csa15g006990, Csa15g007370, Csa15g007590, Csa15g008360,
Csa15g009210, Csa15g012720, Csa15g012750, Csa15g014000, Csa15g014720, Csa15g016950, Csa15g018700, Csa15g019690, Csa15g020040, Csa15g020240, Csa15g021380, Csa15g024020, Csa15g024150, Csa15g024410, Csa15g026610, Csa15g026690, Csa15g027100, Csa15g027880, Csa15g036990, Csa15g041760, Csa15g044370, Csa15g048570, Csa15g076660, Csa16g001390, Csa16g001500,
Csa16g002580, Csa16g003720, Csa16g007890, Csa16g012700, Csa16g027060, Csa16g027720, Csa16g029090, Csa16g030820, Csa16g030830, Csa16g034520, Csa16g035760, Csa16g035770, Csa16g038730, Csa16g038840, Csa16g039790, Csa16g041190, Csa16g042060, Csa16g043320, Csa16g043940, Csa16g044600, Csa16g045150, Csa16g045700, Csa16g046080, Csa16g047900, Csa16g048120,
Csa16g052190, Csa17g002520, Csa17g003790, Csa17g003800, Csa17g007430, Csa17g009920, Csa17g012650, Csa17g012840, Csa17g013440, Csa17g015210, Csa17g017070, Csa17g017310, Csa17g019390, Csa17g020700, Csa17g020870, Csa17g022130, Csa17g022140, Csa17g022150, Csa17g024240, Csa17g025140, Csa17g025550, Csa17g026760, Csa17g028510, Csa17g029510, Csa17g029790,
Csa17g029800, Csa17g030150, Csa17g034950, Csa17g035880, Csa17g037390, Csa17g037470, Csa17g043230, Csa17g051970, Csa17g051980, Csa17g055700, Csa17g056970, Csa17g069280, Csa17g075380, Csa17g076550, Csa17g080490, Csa17g080570, Csa17g092770, Csa18g002590, Csa18g011360, Csa18g017430, Csa18g020690, Csa18g021050, Csa18g021760, Csa18g022020, Csa18g023950,
Csa18g025630, Csa18g028400, Csa18g030740, Csa18g031010, Csa18g037380, Csa18g037910, Csa18g039320, Csa18g039970, Csa19g004650, Csa19g006410, Csa19g007580, Csa19g010390, Csa19g013780, Csa19g013790, Csa19g013830, Csa19g014130, Csa19g015510, Csa19g019170, Csa19g021960, Csa19g022270, Csa19g022430, Csa19g023040, Csa19g024840, Csa19g025020, Csa19g025710,
Csa19g025720, Csa19g028560, Csa19g033640, Csa19g034060, Csa19g035950, Csa19g036810, Csa19g039640, Csa19g048070, Csa19g057750, Csa19g058160, Csa20g001410, Csa20g002050, Csa20g003080, Csa20g003090, Csa20g005260, Csa20g006560, Csa20g006870, Csa20g009690, Csa20g013130, Csa20g018140, Csa20g028430, Csa20g031960, Csa20g032130, Csa20g038040, Csa20g038710,
Csa20g040860, Csa20g046110, Csa20g066350, Csa20g068810, Csa20g072020, Csa20g081900, SUR1
